3-deoxy-D-manno-octulosonate biosynthesis in Umboniibacter marinipuniceus

Class: Carbohydrate biosynthesis. Proteins placed by automatic annotation (unreviewed entries).

Sub-pathway: 3-deoxy-D-manno-octulosonate from D-ribulose 5-phosphate
Step 2 of 3: 3-deoxy-8-phosphooctulonate synthase (EC 2.5.1.55). Genes: kdsA (DFR27_2022, A0A3M0A0N8)
  D-arabinose 5-phosphate + phosphoenolpyruvate + H2O = 3-deoxy-alpha-D-manno-2-octulosonate-8-phosphate + phosphate [RHEA:14053]
